Pathway: O-Antigen nucleotide sugar biosynthesis - Metallumcola ferriviriculae
KEGG pathway dbc00541
Organism: Metallumcola ferriviriculae (Prokaryotes > Bacteria > Clostridia > Metallumcola)
Derived from the reference map by orthology, which does not show that the pathway is active here.
Only part of this genome's gene assignments is listed here.
Class: Metabolism > Glycan biosynthesis and metabolism

[dTDP-L-Rha biosynthesis, Glc-1P => dTDP-L-Rha (module M00793, complete in this genome)]
Step 1: D-Glucose 1-phosphate => dTDP-glucose. dTTP + D-Glucose 1-phosphate <=> Diphosphate + dTDP-glucose (R02328, EC 2.7.7.24). Catalysed by glucose-1-phosphate thymidylyltransferase: rfbA (MFMK1_000686).
Step 2: dTDP-glucose => dTDP-4-oxo-6-deoxy-D-glucose. dTDP-glucose <=> dTDP-4-oxo-6-deoxy-D-glucose + H2O (R06513, EC 4.2.1.46). Catalysed by dTDP-glucose 4,6-dehydratase: rfbB (MFMK1_000685).
Step 3: dTDP-4-oxo-6-deoxy-D-glucose => dTDP-4-dehydro-beta-L-rhamnose. Reaction R06514.
Step 4: dTDP-4-dehydro-beta-L-rhamnose => dTDP-L-rhamnose. dTDP-L-rhamnose + NADP+ <=> dTDP-4-dehydro-beta-L-rhamnose + NADPH + H+ (R02777, EC 1.1.1.133). Catalysed by dTDP-4-dehydrorhamnose reductase: rfbD (MFMK1_000684).

[Further reactions]
UDP-2-acetamido-2,6-dideoxy-beta-L-talose <=> UDP-N-acetyl-beta-L-fucosamine (R10676, EC 5.1.3.28). Catalysed by UDP-N-acetyl-L-fucosamine synthase: wecB (MFMK1_002584).
UDP-N-acetyl-alpha-D-glucosamine <=> UDP-N-acetyl-D-mannosamine (R00420, EC 5.1.3.14). Catalysed by UDP-N-acetylglucosamine 2-epimerase (non-hydrolysing): wecB (MFMK1_000617).
N-Acetyl-alpha-D-glucosamine 1-phosphate => UDP-N-acetyl-alpha-D-glucosamine. UTP + N-Acetyl-alpha-D-glucosamine 1-phosphate <=> Diphosphate + UDP-N-acetyl-alpha-D-glucosamine (R00416, EC 2.7.7.23). Catalysed by bifunctional UDP-N-acetylglucosamine pyrophosphorylase / glucosamine-1-phosphate N-acetyltransferase: glmU (MFMK1_000228).

[Modules complete in this genome]
dTDP-L-Rha biosynthesis, Glc-1P => dTDP-L-Rha (M00793)
